A KEGG organism pathway
Organism: Streptomyces profundus (Prokaryotes > Bacteria > Actinomycetota > Streptomyces)
Genes are placed on KEGG's reference pathway by orthology. The organism may not use every step.

Reactions:
L-Tyrosine <=> 3-(4-Hydroxyphenyl)pyruvate. L-Tyrosine + 2-Oxoglutarate <=> 3-(4-Hydroxyphenyl)pyruvate + L-Glutamate (R00734, EC 2.6.1.1, 2.6.1.9). Catalysed by aspartate aminotransferase: K4G22_10915, K4G22_29260, K4G22_30560; histidinol-phosphate aminotransferase: K4G22_05045, hisC (K4G22_14480).
Prephenate => 3-(4-Hydroxyphenyl)pyruvate. Prephenate + NAD+ <=> 3-(4-Hydroxyphenyl)pyruvate + CO2 + NADH + H+ (R01728, EC 1.3.1.12). Catalysed by prephenate dehydrogenase: K4G22_03785.

The pathway described above: Novobiocin biosynthesis - Streptomyces profundus
KEGG pathway sprf00401
Class: Metabolism > Biosynthesis of other secondary metabolites
